A KEGG organism pathway
Organism: Oryzomicrobium terrae (Prokaryotes > Bacteria > Betaproteobacteria > Oryzomicrobium)
Genes are placed on KEGG's reference pathway by orthology. The organism may not use every step.
Only part of this genome's gene assignments is listed here.

[Interactions and regulation (reference wiring, genes placed by orthology)]
- Sulfate/Thiosulfate is linked to the complex of cysA + cysW + cysT + cysP (relation type not given).
- Orthophosphate is linked to the complex of pstB + pstA + pstC + pstS (relation type not given).
- Nitrate/Nitrite/Cyanate is linked to the complex of nasD + nasE + nasF (relation type not given).
- Orthophosphoric monoester is linked to the complex of phnC + phnE + phnD (relation type not given).
- Lipopolysaccharide is linked to OTERR_23930 [wzm] (relation type not given).
- Alkanesulfonate is linked to ssuA (relation type not given).
- L-Glutamate/L-Aspartate is linked to the complex of gltL + gltJ + gltK + gltI (relation type not given).
- Lipo-oligosaccharide is linked to the complex of nodI + nodJ (relation type not given).
- Fe3+ is linked to the complex of afuC/fbpC + afuB/fbpB + afuA/fbpA (relation type not given).
- Molybdate is linked to the complex of modC + modB + modA (relation type not given).
- Lipoprotein is linked to the complex of lolD/macB + lolC (relation type not given).
- Lipopolysaccharide is linked to the complex of lptB + lptG + lptF (relation type not given).
- Heme is linked to the complex of ccmA + ccmB + ccmC (relation type not given).
- L-Valine/L-Leucine/L-Isoleucine is linked to the complex of livF + livG + livG/livM + livH + livK (relation type not given).
- D-Methionine is linked to the complex of metN + metI + metQ (relation type not given).
- Phospholipid is linked to the complex of mlaF + mlaE + mlaC + pqiB/mlaD + mlaB (relation type not given).
- Cobalt ion is linked to the complex of cbiQ + cbiM + cbiO + cbiN (relation type not given).
- Nickel is linked to the complex of cbiQ + cbiM + cbiO (relation type not given).

[Genes]
- livG (OTERR_03810): branched-chain amino acid transport system ATP-binding protein [K01995]
- livG (OTERR_27750): branched-chain amino acid transport system ATP-binding protein [K01995]
- livG (OTERR_29260): branched-chain amino acid transport system ATP-binding protein [K01995]
- livG (OTERR_29730): branched-chain amino acid transport system ATP-binding protein [K01995]
- livG (OTERR_30130): branched-chain amino acid transport system ATP-binding protein [K01995]
- livG (OTERR_31130): branched-chain amino acid transport system ATP-binding protein [K01995, K01998]
- livF (OTERR_03820): branched-chain amino acid transport system ATP-binding protein [K01996]
- livF (OTERR_27710): branched-chain amino acid transport system ATP-binding protein [K01996]
- livF (OTERR_29250): branched-chain amino acid transport system ATP-binding protein [K01996]
- livF (OTERR_29740): branched-chain amino acid transport system ATP-binding protein [K01996]
- livF (OTERR_30120): branched-chain amino acid transport system ATP-binding protein [K01996]
- livF (OTERR_31120): branched-chain amino acid transport system ATP-binding protein [K01996]
- livH (OTERR_03790): branched-chain amino acid transport system permease protein [K01997]
- livH (OTERR_27740): branched-chain amino acid transport system permease protein [K01997]
- livH (OTERR_29280): branched-chain amino acid transport system permease protein [K01997]
- livH (OTERR_29710): branched-chain amino acid transport system permease protein [K01997]
- livH (OTERR_30150): branched-chain amino acid transport system permease protein [K01997]
- livH (OTERR_31140): branched-chain amino acid transport system permease protein [K01997]
- livM (OTERR_03800): branched-chain amino acid transport system permease protein [K01998]
- livM (OTERR_27730): branched-chain amino acid transport system permease protein [K01998]
- livM (OTERR_29270): branched-chain amino acid transport system permease protein [K01998]
- livM (OTERR_29720): branched-chain amino acid transport system permease protein [K01998]
- livM (OTERR_30140): branched-chain amino acid transport system permease protein [K01998]
- livK (OTERR_02600): branched-chain amino acid transport system substrate-binding protein [K01999]
- livK (OTERR_03780): branched-chain amino acid transport system substrate-binding protein [K01999]
- livK (OTERR_27720): branched-chain amino acid transport system substrate-binding protein [K01999]
- livK (OTERR_29290): branched-chain amino acid transport system substrate-binding protein [K01999]
- livK (OTERR_29700): branched-chain amino acid transport system substrate-binding protein [K01999]
- livK (OTERR_30270): branched-chain amino acid transport system substrate-binding protein [K01999]
- livK (OTERR_31150): branched-chain amino acid transport system substrate-binding protein [K01999]
- cbiO (OTERR_16130): cobalt/nickel transport system ATP-binding protein [K02006]
- cbiM (OTERR_16100): cobalt/nickel transport system permease protein [K02007]
- cbiQ (OTERR_16120): cobalt/nickel transport system permease protein [K02008]
- cbiN (OTERR_16110): cobalt/nickel transport protein [K02009]
- afuC (OTERR_06330): iron(III) transport system ATP-binding protein [K02010; EC 7.2.2.7]
- fbpC (OTERR_19370): iron(III) transport system ATP-binding protein [K02010; EC 7.2.2.7]
- afuB (OTERR_06320): iron(III) transport system permease protein [K02011]
- fbpB (OTERR_19360): iron(III) transport system permease protein [K02011]
- afuA (OTERR_06310): iron(III) transport system substrate-binding protein [K02012]
- fbpA (OTERR_19340): iron(III) transport system substrate-binding protein [K02012]
- modC (OTERR_29840): molybdate transport system ATP-binding protein [K02017; EC 7.3.2.5]
- modB (OTERR_29850): molybdate transport system permease protein [K02018]
- modA (OTERR_29860): molybdate transport system substrate-binding protein [K02020]
- pstB (OTERR_10960): phosphate transport system ATP-binding protein [K02036; EC 7.3.2.1]
- pstC (OTERR_10940): phosphate transport system permease protein [K02037]
- pstA (OTERR_10950): phosphate transport system permease protein [K02038]
- pstS (OTERR_08590): phosphate transport system substrate-binding protein [K02040]
- pstS (OTERR_10930): phosphate transport system substrate-binding protein [K02040]
- phnC (OTERR_01970): phosphonate transport system ATP-binding protein [K02041; EC 7.3.2.2]
- phnE (OTERR_01980): phosphonate transport system permease protein [K02042]
- phnD (OTERR_01960): phosphonate transport system substrate-binding protein [K02044]
- cysA (OTERR_05660): sulfate/thiosulfate transport system ATP-binding protein [K02045; EC 7.3.2.3]
- cysT (OTERR_05640): sulfate/thiosulfate transport system permease protein [K02046]
- cysW (OTERR_05650): sulfate/thiosulfate transport system permease protein [K02047]
- cysP (OTERR_05630): sulfate/thiosulfate transport system substrate-binding protein [K02048]
- mlaF (OTERR_02160): phospholipid/cholesterol/gamma-HCH transport system ATP-binding protein [K02065]
- mlaF (OTERR_18400): phospholipid/cholesterol/gamma-HCH transport system ATP-binding protein [K02065]
- mlaF (OTERR_24500): phospholipid/cholesterol/gamma-HCH transport system ATP-binding protein [K02065]
- mlaE (OTERR_02170): phospholipid/cholesterol/gamma-HCH transport system permease protein [K02066]
- mlaE (OTERR_18410): phospholipid/cholesterol/gamma-HCH transport system permease protein [K02066]
- mlaE (OTERR_24490): phospholipid/cholesterol/gamma-HCH transport system permease protein [K02066]
- pqiB (OTERR_02150): phospholipid/cholesterol/gamma-HCH transport system substrate-binding protein [K02067]
- mlaD (OTERR_18390): phospholipid/cholesterol/gamma-HCH transport system substrate-binding protein [K02067]
- mlaD (OTERR_24480): phospholipid/cholesterol/gamma-HCH transport system substrate-binding protein [K02067]
- metN (OTERR_18590): D-methionine transport system ATP-binding protein [K02071]
- metI (OTERR_18600): D-methionine transport system permease protein [K02072]
- metQ (OTERR_06180): D-methionine transport system substrate-binding protein [K02073]
- metQ (OTERR_18610): D-methionine transport system substrate-binding protein [K02073]
- ccmA (OTERR_02190): heme exporter protein A [K02193; EC 7.6.2.5]
- ccmB (OTERR_02200): heme exporter protein B [K02194]
- ccmC (OTERR_02210): heme exporter protein C [K02195]
- ccmD (OTERR_02220): heme exporter protein D [K02196]
- yddA (OTERR_16300): vitamin B12/bleomycin/antimicrobial peptide transport system ATP-binding/permease protein [K02471]
- lptB (OTERR_30670): lipopolysaccharide export system ATP-binding protein [K06861; EC 7.5.2.5]
- lptF (OTERR_07630): lipopolysaccharide export system permease protein [K07091]
- mlaB (OTERR_24450): phospholipid transport system transporter-binding protein [K07122]
- mlaC (OTERR_24460): phospholipid transport system substrate-binding protein [K07323]
- OTERR_23930: lipopolysaccharide transport system permease protein [K09690]
- nodJ (OTERR_00590): lipooligosaccharide transport system permease protein [K09694]
- nodI (OTERR_00570): lipooligosaccharide transport system ATP-binding protein [K09695]
- lolC (OTERR_14760): lipoprotein-releasing system permease protein [K09808]
- lolC (OTERR_17180): lipoprotein-releasing system permease protein [K09808]
- lolD (OTERR_14770): lipoprotein-releasing system ATP-binding protein [K09810; EC 7.6.2.-]
- macB (OTERR_17190): lipoprotein-releasing system ATP-binding protein [K09810; EC 7.6.2.-]
- ftsX (OTERR_03970): cell division transport system permease protein [K09811]
- ftsE (OTERR_03980): cell division transport system ATP-binding protein [K09812]
- gltI (OTERR_04400): glutamate/aspartate transport system substrate-binding protein [K10001]
- gltI (OTERR_27160): glutamate/aspartate transport system substrate-binding protein [K10001]
- gltK (OTERR_27180): glutamate/aspartate transport system permease protein [K10002]
- gltJ (OTERR_27170): glutamate/aspartate transport system permease protein [K10003]
- gltL (OTERR_27190): glutamate/aspartate transport system ATP-binding protein [K10004; EC 7.4.2.1]
- msbA (OTERR_28810): ATP-binding cassette, subfamily B, bacterial MsbA [K11085; EC 7.5.2.6]
- lptG (OTERR_07640): lipopolysaccharide export system permease protein [K11720]
- ssuA (OTERR_11260): sulfonate ABC transporter substrate-binding protein [K15553]
- nasF (OTERR_09660): nitrate/nitrite transport system substrate-binding protein [K15576]
- nasE (OTERR_09670): nitrate/nitrite transport system permease protein [K15577]
- nasD (OTERR_09680): nitrate/nitrite transport system ATP-binding protein [K15578; EC 7.3.2.4]
- nosY (OTERR_26380): Cu-processing system permease protein [K19341]
- cysP (OTERR_18660): sulfate/thiosulfate transport system substrate-binding protein [K23163]
- OTERR_27150: ATP-binding cassette, subfamily B, bacterial [K24821]

The pathway described above: ABC transporters - Oryzomicrobium terrae
KEGG pathway otr02010
Class: Environmental Information Processing > Membrane transport
